A KEGG organism pathway
Organism: Actinospongiicola halichondriae (Prokaryotes > Bacteria > Actinomycetota > Actinospongiicola)
The steps and any description are KEGG's general ones. This genome's genes are matched to them by orthology.
Only part of this genome's gene assignments is listed here.

[Reactions]
- (5S,6S)-6-Amino-5-hydroxycyclohexa-1,3-diene-1-carboxylate <=> (1R,6S)-6-Amino-5-oxocyclohex-2-ene-1-carboxylate (R09707, EC 5.3.3.17). Catalysed by trans-2,3-dihydro-3-hydroxyanthranilate isomerase: AB8619_01880.
- Chorismate => Anthranilate. Chorismate + L-Glutamine <=> Anthranilate + Pyruvate + L-Glutamate (R00986, EC 4.1.3.27). Catalysed by anthranilate synthase component I: trpE (AB8619_06810).

This pathway is Phenazine biosynthesis - Actinospongiicola halichondriae.
KEGG pathway ahai00405
Class: Metabolism > Biosynthesis of other secondary metabolites
